Organism: Halobacillus aidingensis. Proteins placed by automatic annotation (unreviewed entries).

Sub-pathway: propanoate from L-threonine
Step 1 of 4: threonine ammonia-lyase (EC 4.3.1.19). Genes: SAMN05421677_11898 (A0A1H0SMN2)
  L-threonine = 2-oxobutanoate + NH4(+) [RHEA:22108]

Pathway: L-threonine degradation via propanoate pathway (amino-acid degradation) in Halobacillus aidingensis.
